Urea cycle in Parahoeflea halophila

Class: Nitrogen metabolism. Proteins placed by automatic annotation (unreviewed entries).

Sub-pathway: L-ornithine and urea from L-arginine
Step 1 of 1: arginase (EC 3.5.3.1). Genes: SAMN05877838_3407 (A0A286IED6)
  L-arginine + H2O = urea + L-ornithine [RHEA:20569]
